N-acetylneuraminate metabolism in Mastacembelus armatus

Class: Amino-sugar metabolism. Proteins placed by automatic annotation (unreviewed entries).

Member: N-acylneuraminate cytidylyltransferase (EC 2.7.7.43). Genes: ENSMAMG00000009723.2 (A0A3Q3LMA6)
  an N-acylneuraminate + CTP = a CMP-N-acyl-beta-neuraminate + diphosphate [RHEA:11344]
Member: CMP-N-acetylneuraminate monooxygenase (EC 1.14.18.2). Genes: ENSMAMG00000006467.2 (A0A3Q3LI17), ENSMAMG00000023463.2 (A0A3Q3T2E9)
  CMP-N-acetyl-beta-neuraminate + 2 Fe(II)-[cytochrome b5] + O2 + 2 H(+) = CMP-N-glycoloyl-beta-neuraminate + 2 Fe(III)-[cytochrome b5] + H2O [RHEA:16145]
